ENO2: predicted functional interactions
Reactome functional interaction network. Organism: Homo sapiens.

ENO2 has a predicted functional interaction (classifier score) with ENO1 (0.94), ENO3 (0.99), GAPDH (0.95), GAPDHS (0.92), GOT1 (0.89), HK1 (0.89), NME2 (0.89), PGAM1 (0.93), PGK1 (0.99), PKM (0.95), PNP (0.91), SOD1 (0.92), TPI1 (0.98).